EMBL GEMs Desulfovibrio africanus str Walvis Bay: Transport, Inner Membrane
Organism: Desulfovibrio africanus str Walvis Bay
92 reactions and 55 genes.
The model file names no subsystems; reactions are grouped by the subsystem or pathway that their identifiers have in BiGG, VMH, KEGG or MetaCyc, so a group may be only a fragment of its pathway.

reaction | equation | compartment | EC | gene rule | PMID
3-hydroxypropionate transport via proton symport (periplasm) | 3-Hydroxypropanoate [cytosol] + H+ [cytosol] → 3-Hydroxypropanoate [periplasm] + H+ [periplasm] | several | - | - | -
H+/Isovalerate symport (periplasm) | H+ [periplasm] + 3-Methylbutanoic acid [periplasm] → H+ [cytosol] + 3-Methylbutanoic acid [cytosol] | several | - | WP_014260123.1 | -
Na+/Isovalerate symport (periplasm) | Sodium [periplasm] + 3-Methylbutanoic acid [periplasm] → Sodium [cytosol] + 3-Methylbutanoic acid [cytosol] | several | - | WP_014260123.1 | -
Acetate reversible transport via proton symport (periplasm) | Acetate [periplasm] + H+ [periplasm] ⇌ Acetate [cytosol] + H+ [cytosol] | several | - | WP_014260123.1 | -
Na+/Acetate symport (periplasm) | Acetate [periplasm] + Sodium [periplasm] ⇌ Acetate [cytosol] + Sodium [cytosol] | several | - | WP_014260123.1 or WP_014261249.1 | -
D-alanyl-D-alanine (DalaDala) transport via ABC system (periplasm) | ATP [cytosol] + H2O [cytosol] + D-Alanyl-D-alanine [periplasm] → ADP [cytosol] + D-Alanyl-D-alanine [cytosol] + H+ [cytosol] + Phosphate [cytosol] | several | - | WP_014258843.1 and WP_014258844.1 and WP_014258999.1 and WP_014260355.1 and WP_014260469.1 | -
Arsenite transporter via sodium antiport (periplasm) | Arsenite [cytosol] + Sodium [periplasm] → Sodium [cytosol] + Arsenite [periplasm] | several | - | WP_014260236.1 | -
Butanol transport via proton symport (periplasm) | H+ [periplasm] + Butanol [periplasm] ⇌ H+ [cytosol] + Butanol [cytosol] | several | - | - | -
Butyrate transport via proton symport, reversible (periplasm) | Butyrate (n-C4:0) [periplasm] + H+ [periplasm] ⇌ Butyrate (n-C4:0) [cytosol] + H+ [cytosol] | several | - | WP_014260123.1 | -
Butyrate transport via sodium symport (periplasm) | Butyrate (n-C4:0) [periplasm] + Sodium [periplasm] → Butyrate (n-C4:0) [cytosol] + Sodium [cytosol] | several | - | WP_014260123.1 | -
Calcium transport via ABC system (periplasm) | ATP [cytosol] + H2O [cytosol] + Calcium [periplasm] → ADP [cytosol] + Calcium [cytosol] + H+ [cytosol] + Phosphate [cytosol] | several | 3.6.3.8 | WP_014258393.1 | -
Citrate transport via succinate antiport (periplasm) | Succinate [cytosol] + Citrate [periplasm] → Citrate [cytosol] + Succinate [periplasm] | several | - | WP_014259126.1 or WP_014259791.1 | -
Tartrate/succinate antiporter (periplasm) | Succinate [cytosol] + L-tartrate [periplasm] ⇌ L-tartrate [cytosol] + Succinate [periplasm] | several | - | WP_014258338.1 or WP_014259126.1 | -
CO2 transporter via diffusion (periplasm) | CO2 [periplasm] ⇌ CO2 [cytosol] | several | - | none (spontaneous) | -
L-carnitine outward transport (H+ antiport) | L-Carnitine [periplasm] + H+ [periplasm] ⇌ L-Carnitine [cytosol] + H+ [cytosol] | several | - | WP_014258734.1 | -
D-alanine transport in via proton symport (periplasm) | D-Alanine [periplasm] + H+ [periplasm] → D-Alanine [cytosol] + H+ [cytosol] | several | - | - | -
D-lactate transport via proton symport (periplasm) | H+ [periplasm] + D-Lactate [periplasm] ⇌ H+ [cytosol] + D-Lactate [cytosol] | several | - | WP_014260254.1 | -
Ethanol reversible transport via diffusion (periplasm) | Ethanol [periplasm] ⇌ Ethanol [cytosol] | several | - | none (spontaneous) | -
Iron (II) transport via ABC system (GTP) (periplasm) | GTP [cytosol] + H2O [cytosol] + Fe2+ [periplasm] → Fe2+ [cytosol] + GDP [cytosol] + H+ [cytosol] + Phosphate [cytosol] | several | - | WP_014260963.1 | -
Iron (III) transport via ABC system (GTP) (periplasm) | GTP [cytosol] + H2O [cytosol] + Fe3+ [periplasm] → Fe3+ [cytosol] + GDP [cytosol] + H+ [cytosol] + Phosphate [cytosol] | several | - | WP_014260963.1 | -
Enterochelin transport2 via ABC system periplasm | ATP [cytosol] + Enterochelin [cytosol] + H2O [cytosol] → ADP [cytosol] + H+ [cytosol] + Phosphate [cytosol] + Enterochelin [periplasm] | several | - | WP_014259183.1 | -
Formate transport via diffusion (cytoplasm to periplasm) | Formate [cytosol] → Formate [periplasm] | several | - | - | -
Sn-glycerol-3-phosphoethanolamine transport via ABC system (periplasm) | ATP [cytosol] + H2O [cytosol] + Sn-Glycero-3-phosphoethanolamine [periplasm] → ADP [cytosol] + Sn-Glycero-3-phosphoethanolamine [cytosol] + H+ [cytosol] + Phosphate [cytosol] | several | - | - | -
Glycine betaine transport via ABC system (periplasm) | ATP [cytosol] + H2O [cytosol] + Glycine betaine [periplasm] → ADP [cytosol] + Glycine betaine [cytosol] + H+ [cytosol] + Phosphate [cytosol] | several | - | (WP_014260939.1 and WP_014260940.1) or (WP_014260645.1 and WP_014260939.1 and WP_014260941.1 and WP_014260942.1) | -
Glycine betaine transport via proton symport (periplasm) | Glycine betaine [periplasm] + H+ [periplasm] → Glycine betaine [cytosol] + H+ [cytosol] | several | - | WP_014258734.1 | -
Glycerol-3-phosphate : phosphate antiporter (periplasm) | Phosphate [cytosol] + Glycerol 3-phosphate [periplasm] → Glycerol 3-phosphate [cytosol] + Phosphate [periplasm] | several | - | - | -
Glycolate transport via proton symport, reversible (periplasm) | Glycolate [periplasm] + H+ [periplasm] ⇌ Glycolate [cytosol] + H+ [cytosol] | several | - | WP_014260254.1 | -
Glycolate transport via sodium symport (periplasm) | Glycolate [periplasm] + Sodium [periplasm] → Glycolate [cytosol] + Sodium [cytosol] | several | - | WP_014261249.1 | -
Glycerol transport via channel (periplasm) | Glycerol [cytosol] ⇌ Glycerol [periplasm] | several | - | none (spontaneous) | -
Guanine transport via diffusion (periplasm) | Guanine [periplasm] ⇌ Guanine [cytosol] | several | - | WP_041281463.1 | -
H2O transport via diffusion (periplasm) | H2O [periplasm] ⇌ H2O [cytosol] | several | - | none (spontaneous) | -
Hydrogen transport diffusion (periplasm) | H2 [periplasm] ⇌ H2 [cytosol] | several | - | none (spontaneous) | -
3-hydroxycinnamic acid transport via proton symport, reversible (periplasm) | 3-hydroxycinnamic acid [periplasm] + H+ [periplasm] ⇌ 3-hydroxycinnamic acid [cytosol] + H+ [cytosol] | several | - | WP_014259345.1 | -
Hypoxanthine transport (periplasm) | Hypoxanthine [periplasm] ⇌ Hypoxanthine [cytosol] | several | - | - | -
L-isoleucine transport via ABC system (periplasm) | ATP [cytosol] + H2O [cytosol] + L-Isoleucine [periplasm] → ADP [cytosol] + H+ [cytosol] + L-Isoleucine [cytosol] + Phosphate [cytosol] | several | - | (WP_005985880.1 and WP_005985886.1 and WP_014261160.1 and WP_014261161.1 and WP_014261162.1) or (WP_005985880.1 and WP_014258538.1 and WP_014261160.1 and WP_014261161.1 and WP_014261162.1) or (WP_005985886.1 and WP_014258542.1 and WP_014259341.1 and WP_014260332.1 and WP_014260333.1) | -
KDO(2)-lipid IV A transport via ABC system (periplasm) | ATP [cytosol] + H2O [cytosol] + KDO(2)-lipid IV(A) [cytosol] → ADP [cytosol] + H+ [cytosol] + Phosphate [cytosol] + KDO(2)-lipid IV(A) [periplasm] | several | - | WP_014258655.1 or WP_014259085.1 or WP_014260970.1 | -
L-leucine transport via ABC system (periplasm) | ATP [cytosol] + H2O [cytosol] + L-Leucine [periplasm] → ADP [cytosol] + H+ [cytosol] + L-Leucine [cytosol] + Phosphate [cytosol] | several | - | (WP_005985880.1 and WP_005985886.1 and WP_014261160.1 and WP_014261161.1 and WP_014261162.1) or (WP_005985880.1 and WP_014258538.1 and WP_014261160.1 and WP_014261161.1 and WP_014261162.1) or (WP_005985886.1 and WP_014258542.1 and WP_014259341.1 and WP_014260332.1 and WP_014260333.1) | -
L-lactate reversible transport via proton symport (periplasm) | H+ [periplasm] + L-Lactate [periplasm] ⇌ H+ [cytosol] + L-Lactate [cytosol] | several | - | WP_014260254.1 | -
Methanol reversible transport via diffusion (periplasm) | Methanol [periplasm] ⇌ Methanol [cytosol] | several | - | none (spontaneous) | -
Ammonium transport out via K+ antiport (periplasm) | Potassium [cytosol] + Ammonium [periplasm] → Ammonium [cytosol] + Potassium [periplasm] | several | - | WP_014259674.1 | -
Phosphatidate transport via ABC system (n-C12:0, periplasm) | ATP [cytosol] + H2O [cytosol] + 1,2-didodecanoyl-sn-glycerol 3-phosphate [cytosol] → ADP [cytosol] + H+ [cytosol] + Phosphate [cytosol] + 1,2-didodecanoyl-sn-glycerol 3-phosphate [periplasm] | several | - | WP_014258655.1 or WP_014259085.1 or WP_014260970.1 | -
Phosphatidate transport via ABC system (n-C14:0, periplasm) | ATP [cytosol] + H2O [cytosol] + 1,2-ditetradecanoyl-sn-glycerol 3-phosphate [cytosol] → ADP [cytosol] + H+ [cytosol] + Phosphate [cytosol] + 1,2-ditetradecanoyl-sn-glycerol 3-phosphate [periplasm] | several | - | WP_014258655.1 or WP_014259085.1 or WP_014260970.1 | -
Phosphatidate transport via ABC system (n-C14:1, periplasm) | ATP [cytosol] + H2O [cytosol] + 1,2-ditetradec-7-enoyl-sn-glycerol 3-phosphate [cytosol] → ADP [cytosol] + H+ [cytosol] + Phosphate [cytosol] + 1,2-ditetradec-7-enoyl-sn-glycerol 3-phosphate [periplasm] | several | - | WP_014258655.1 or WP_014259085.1 or WP_014260970.1 | -
Phosphatidate transport via ABC system (n-C16:0, periplasm) | ATP [cytosol] + H2O [cytosol] + 1,2-dihexadecanoyl-sn-glycerol 3-phosphate [cytosol] → ADP [cytosol] + H+ [cytosol] + Phosphate [cytosol] + 1,2-dihexadecanoyl-sn-glycerol 3-phosphate [periplasm] | several | - | WP_014258655.1 or WP_014259085.1 or WP_014260970.1 | -
Phosphatidate transport via ABC system (n-C16:1, periplasm) | ATP [cytosol] + H2O [cytosol] + 1,2-dihexadec-9-enoyl-sn-glycerol 3-phosphate [cytosol] → ADP [cytosol] + H+ [cytosol] + Phosphate [cytosol] + 1,2-dihexadec-9-enoyl-sn-glycerol 3-phosphate [periplasm] | several | - | WP_014258655.1 or WP_014259085.1 or WP_014260970.1 | -
Phosphatidate transport via ABC system (n-C18:0, periplasm) | ATP [cytosol] + H2O [cytosol] + 1,2-dioctadecanoyl-sn-glycerol 3-phosphate [cytosol] → ADP [cytosol] + H+ [cytosol] + Phosphate [cytosol] + 1,2-dioctadecanoyl-sn-glycerol 3-phosphate [periplasm] | several | - | WP_014258655.1 or WP_014259085.1 or WP_014260970.1 | -
Phosphatidate transport via ABC system (n-C18:1, periplasm) | ATP [cytosol] + H2O [cytosol] + 1,2-dioctadec-11-enoyl-sn-glycerol 3-phosphate [cytosol] → ADP [cytosol] + H+ [cytosol] + Phosphate [cytosol] + 1,2-dioctadec-11-enoyl-sn-glycerol 3-phosphate [periplasm] | several | - | WP_014258655.1 or WP_014259085.1 or WP_014260970.1 | -
Phenylacetic acid transport via sodium symport MSF | Sodium [periplasm] + Phenylacetic acid [periplasm] ⇌ Sodium [cytosol] + Phenylacetic acid [cytosol] | several | - | WP_014261249.1 | -
Phosphatidylethanolamine transport via ABC system (n-C12:0, periplasm) | ATP [cytosol] + H2O [cytosol] + Phosphatidylethanolamine (didodecanoyl, n-C12:0) [cytosol] → ADP [cytosol] + H+ [cytosol] + Phosphate [cytosol] + Phosphatidylethanolamine (didodecanoyl, n-C12:0) [periplasm] | several | - | WP_014258655.1 or WP_014259085.1 or WP_014260970.1 | -
Phosphatidylethanolamine transport via ABC system (n-C14:0, periplasm) | ATP [cytosol] + H2O [cytosol] + Phosphatidylethanolamine (ditetradecanoyl, n-C14:0) [cytosol] → ADP [cytosol] + H+ [cytosol] + Phosphate [cytosol] + Phosphatidylethanolamine (ditetradecanoyl, n-C14:0) [periplasm] | several | - | WP_014258655.1 or WP_014259085.1 or WP_014260970.1 | -
Phosphatidylethanolamine transport via ABC system (n-C14:1, periplasm) | ATP [cytosol] + H2O [cytosol] + Phosphatidylethanolamine (ditetradec-7-enoyl, n-C14:1) [cytosol] → ADP [cytosol] + H+ [cytosol] + Phosphate [cytosol] + Phosphatidylethanolamine (ditetradec-7-enoyl, n-C14:1) [periplasm] | several | - | WP_014258655.1 or WP_014259085.1 or WP_014260970.1 | -
Phosphatidylethanolamine transport via ABC system (n-C16:0, periplasm) | ATP [cytosol] + H2O [cytosol] + Phosphatidylethanolamine (dihexadecanoyl, n-C16:0) [cytosol] → ADP [cytosol] + H+ [cytosol] + Phosphate [cytosol] + Phosphatidylethanolamine (dihexadecanoyl, n-C16:0) [periplasm] | several | - | WP_014258655.1 or WP_014259085.1 or WP_014260970.1 | -
Phosphatidylethanolamine transport via ABC system (n-C16:1, periplasm) | ATP [cytosol] + H2O [cytosol] + Phosphatidylethanolamine (dihexadec-9enoyl, n-C16:1) [cytosol] → ADP [cytosol] + H+ [cytosol] + Phosphate [cytosol] + Phosphatidylethanolamine (dihexadec-9enoyl, n-C16:1) [periplasm] | several | - | WP_014258655.1 or WP_014259085.1 or WP_014260970.1 | -
Phosphatidylethanolamine transport via ABC system (n-C18:0, periplasm) | ATP [cytosol] + H2O [cytosol] + Phosphatidylethanolamine (dioctadecanoyl, n-C18:0) [cytosol] → ADP [cytosol] + H+ [cytosol] + Phosphate [cytosol] + Phosphatidylethanolamine (dioctadecanoyl, n-C18:0) [periplasm] | several | - | WP_014258655.1 or WP_014259085.1 or WP_014260970.1 | -
Phosphatidylethanolamine transport via ABC system (n-C18:1, periplasm) | ATP [cytosol] + H2O [cytosol] + Phosphatidylethanolamine (dioctadec-11-enoyl, n-C18:1) [cytosol] → ADP [cytosol] + H+ [cytosol] + Phosphate [cytosol] + Phosphatidylethanolamine (dioctadec-11-enoyl, n-C18:1) [periplasm] | several | - | WP_014258655.1 or WP_014259085.1 or WP_014260970.1 | -
Phosphatidylglycerol transport via ABC system (n-C12:0, periplasm) | ATP [cytosol] + H2O [cytosol] + Phosphatidylglycerol (didodecanoyl, n-C12:0) [cytosol] → ADP [cytosol] + H+ [cytosol] + Phosphate [cytosol] + Phosphatidylglycerol (didodecanoyl, n-C12:0) [periplasm] | several | - | WP_014258655.1 or WP_014259085.1 or WP_014260970.1 | -
Phosphatidylglycerol transport via ABC system (n-C14:0, periplasm) | ATP [cytosol] + H2O [cytosol] + Phosphatidylglycerol (ditetradecanoyl, n-C14:0) [cytosol] → ADP [cytosol] + H+ [cytosol] + Phosphate [cytosol] + Phosphatidylglycerol (ditetradecanoyl, n-C14:0) [periplasm] | several | - | WP_014258655.1 or WP_014259085.1 or WP_014260970.1 | -
Phosphatidylglycerol transport via ABC system (n-C14:1, periplasm) | ATP [cytosol] + H2O [cytosol] + Phosphatidylglycerol (ditetradec-7-enoyl, n-C14:1) [cytosol] → ADP [cytosol] + H+ [cytosol] + Phosphate [cytosol] + Phosphatidylglycerol (ditetradec-7-enoyl, n-C14:1) [periplasm] | several | - | WP_014258655.1 or WP_014259085.1 or WP_014260970.1 | -
Phosphatidylglycerol transport via ABC system (n-C16:0, periplasm) | ATP [cytosol] + H2O [cytosol] + Phosphatidylglycerol (dihexadecanoyl, n-C16:0) [cytosol] → ADP [cytosol] + H+ [cytosol] + Phosphate [cytosol] + Phosphatidylglycerol (dihexadecanoyl, n-C16:0) [periplasm] | several | - | WP_014258655.1 or WP_014259085.1 or WP_014260970.1 | -
Phosphatidylglycerol transport via ABC system (n-C16:1, periplasm) | ATP [cytosol] + H2O [cytosol] + Phosphatidylglycerol (dihexadec-9-enoyl, n-C16:1) [cytosol] → ADP [cytosol] + H+ [cytosol] + Phosphate [cytosol] + Phosphatidylglycerol (dihexadec-9-enoyl, n-C16:1) [periplasm] | several | - | WP_014258655.1 or WP_014259085.1 or WP_014260970.1 | -
Phosphatidylglycerol transport via ABC system (n-C18:0, periplasm) | ATP [cytosol] + H2O [cytosol] + Phosphatidylglycerol (dioctadecanoyl, n-C18:0) [cytosol] → ADP [cytosol] + H+ [cytosol] + Phosphate [cytosol] + Phosphatidylglycerol (dioctadecanoyl, n-C18:0) [periplasm] | several | - | WP_014258655.1 or WP_014259085.1 or WP_014260970.1 | -
Phosphatidylglycerol transport via ABC system (n-C18:1, periplasm) | ATP [cytosol] + H2O [cytosol] + Phosphatidylglycerol (dioctadec-11-enoyl, n-C18:1) [cytosol] → ADP [cytosol] + H+ [cytosol] + Phosphate [cytosol] + Phosphatidylglycerol (dioctadec-11-enoyl, n-C18:1) [periplasm] | several | - | WP_014258655.1 or WP_014259085.1 or WP_014260970.1 | -
Phosphatidylglycerophosphate transport via ABC system (n-C12:0, periplasm) | ATP [cytosol] + H2O [cytosol] + Phosphatidylglycerophosphate (didodecanoyl, n-C12:0) [cytosol] → ADP [cytosol] + H+ [cytosol] + Phosphate [cytosol] + Phosphatidylglycerophosphate (didodecanoyl, n-C12:0) [periplasm] | several | - | WP_014258655.1 or WP_014259085.1 or WP_014260970.1 | -
Phosphatidylglycerophosphate transport via ABC system (n-C14:0, periplasm) | ATP [cytosol] + H2O [cytosol] + Phosphatidylglycerophosphate (ditetradecanoyl, n-C14:0) [cytosol] → ADP [cytosol] + H+ [cytosol] + Phosphate [cytosol] + Phosphatidylglycerophosphate (ditetradecanoyl, n-C14:0) [periplasm] | several | - | WP_014258655.1 or WP_014259085.1 or WP_014260970.1 | -
Phosphatidylglycerophosphate transport via ABC system (n-C14:1, periplasm) | ATP [cytosol] + H2O [cytosol] + Phosphatidylglycerophosphate (ditetradec-7-enoyl, n-C14:1) [cytosol] → ADP [cytosol] + H+ [cytosol] + Phosphate [cytosol] + Phosphatidylglycerophosphate (ditetradec-7-enoyl, n-C14:1) [periplasm] | several | - | WP_014258655.1 or WP_014259085.1 or WP_014260970.1 | -
Phosphatidylglycerophosphate transport via ABC system (n-C16:0, periplasm) | ATP [cytosol] + H2O [cytosol] + Phosphatidylglycerophosphate (dihexadecanoyl, n-C16:0) [cytosol] → ADP [cytosol] + H+ [cytosol] + Phosphate [cytosol] + Phosphatidylglycerophosphate (dihexadecanoyl, n-C16:0) [periplasm] | several | - | WP_014258655.1 or WP_014259085.1 or WP_014260970.1 | -
Phosphatidylglycerophosphate transport via ABC system (n-C16:1, periplasm) | ATP [cytosol] + H2O [cytosol] + Phosphatidylglycerophosphate (dihexadec-9-enoyl, n-C16:1) [cytosol] → ADP [cytosol] + H+ [cytosol] + Phosphate [cytosol] + Phosphatidylglycerophosphate (dihexadec-9-enoyl, n-C16:1) [periplasm] | several | - | WP_014258655.1 or WP_014259085.1 or WP_014260970.1 | -
Phosphatidylglycerophosphate transport via ABC system (n-C18:0, periplasm) | ATP [cytosol] + H2O [cytosol] + Phosphatidylglycerophosphate (dioctadecanoyl, n-C18:0) [cytosol] → ADP [cytosol] + H+ [cytosol] + Phosphate [cytosol] + Phosphatidylglycerophosphate (dioctadecanoyl, n-C18:0) [periplasm] | several | - | WP_014258655.1 or WP_014259085.1 or WP_014260970.1 | -
Phosphatidylglycerophosphate transport via ABC system (n-C18:1, periplasm) | ATP [cytosol] + H2O [cytosol] + Phosphatidylglycerophosphate (dioctadec-11-enoyl, n-C18:1) [cytosol] → ADP [cytosol] + H+ [cytosol] + Phosphate [cytosol] + Phosphatidylglycerophosphate (dioctadec-11-enoyl, n-C18:1) [periplasm] | several | - | WP_014258655.1 or WP_014259085.1 or WP_014260970.1 | -
Protoheme transport via ABC system (periplasm) | ATP [cytosol] + H2O [cytosol] + Protoheme [cytosol] → ADP [cytosol] + H+ [cytosol] + Phosphate [cytosol] + Protoheme [periplasm] | several | 3.6.3.41 | WP_014261016.1 and WP_014261017.1 and WP_014261650.1 | -
H+/Propionate symporter (periplasm) | H+ [periplasm] + Propionate (n-C3:0) [periplasm] → H+ [cytosol] + Propionate (n-C3:0) [cytosol] | several | - | WP_014260123.1 | -
Na+/Propionate symporter (periplasm) | Sodium [periplasm] + Propionate (n-C3:0) [periplasm] → Sodium [cytosol] + Propionate (n-C3:0) [cytosol] | several | - | WP_014260123.1 | -
Propanol transport in via proton symport (periplasm) | H+ [periplasm] + 1-Propanol [periplasm] → H+ [cytosol] + 1-Propanol [cytosol] | several | - | - | -
L-proline reversible transport via proton symport (periplasm) | H+ [periplasm] + L-Proline [periplasm] ⇌ H+ [cytosol] + L-Proline [cytosol] | several | - | WP_014258734.1 | -
Putrescine transport via ABC system (periplasm) | ATP [cytosol] + H2O [cytosol] + Putrescine [periplasm] → ADP [cytosol] + H+ [cytosol] + Phosphate [cytosol] + Putrescine [cytosol] | several | 3.6.3.31 | WP_014260497.1 | -
Pyruvate reversible transport via proton symport (periplasm) | H+ [periplasm] + Pyruvate [periplasm] ⇌ H+ [cytosol] + Pyruvate [cytosol] | several | - | WP_014260123.1 | -
Pyruvate transport via sodium symport | Sodium [periplasm] + Pyruvate [periplasm] → Sodium [cytosol] + Pyruvate [cytosol] | several | - | WP_014260123.1 | -
Salmochelin S4 transport via ABC system periplasm | ATP [cytosol] + H2O [cytosol] + Salmochelin-S4 [cytosol] → ADP [cytosol] + H+ [cytosol] + Phosphate [cytosol] + Salmochelin-S4 [periplasm] | several | - | WP_014259183.1 | -
UHBZ1t LPAREN pp RPAREN | H+ [periplasm] + 4-Hydroxybenzoate [periplasm] ⇌ 4-Hydroxybenzoate [cytosol] + H+ [cytosol] | several | - | WP_014259345.1 | -
L-valine transport via ABC system (periplasm) | ATP [cytosol] + H2O [cytosol] + L-Valine [periplasm] → ADP [cytosol] + H+ [cytosol] + Phosphate [cytosol] + L-Valine [cytosol] | several | - | (WP_005985880.1 and WP_005985886.1 and WP_014261160.1 and WP_014261161.1 and WP_014261162.1) or (WP_005985880.1 and WP_014258538.1 and WP_014261160.1 and WP_014261161.1 and WP_014261162.1) or (WP_005985886.1 and WP_014258542.1 and WP_014259341.1 and WP_014260332.1 and WP_014260333.1) | -
Arsenate reversible transport via symport (periplasm) | H+ [periplasm] + Arsenate [periplasm] ⇌ Arsenate [cytosol] + H+ [cytosol] | several | - | - | -
Arsenate transporter via sodium antiport (periplasm) | Arsenate [cytosol] + Sodium [periplasm] → Sodium [cytosol] + Arsenate [periplasm] | several | - | WP_014260236.1 | -
D-carnitine outward transport (H+ antiport) | D-Carnitine [periplasm] + H+ [periplasm] ⇌ D-Carnitine [cytosol] + H+ [cytosol] | several | - | WP_014258734.1 | -
L-carnitine/D-carnitine antiporter (periplasm) | D-Carnitine [cytosol] + L-Carnitine [periplasm] → L-Carnitine [cytosol] + D-Carnitine [periplasm] | several | - | - | -
L-cysteine uptake via ABC system (periplasm) | ATP [cytosol] + H2O [cytosol] + L-Cysteine [periplasm] → ADP [cytosol] + L-Cysteine [cytosol] + H+ [cytosol] + Phosphate [cytosol] | several | 3.6.3.21 | WP_014259268.1 and WP_014259270.1 and WP_014261602.1 | -
L-cysteine export via facilitated transport | L-Cysteine [cytosol] → L-Cysteine [periplasm] | several | - | WP_014258298.1 or WP_014260627.1 | -
Indole transport via proton symport, irreversible (periplasm) | H+ [cytosol] + Indole [cytosol] → H+ [periplasm] + Indole [periplasm] | several | - | WP_014259355.1 or (WP_014259354.1 and WP_014259355.1) or (WP_014259354.1 and WP_014259870.1) | -
Indole transport via proton symport, reversible (periplasm) | H+ [periplasm] + Indole [periplasm] ⇌ H+ [cytosol] + Indole [cytosol] | several | - | - | -
L-lysine transport via ABC system (periplasm) | ATP [cytosol] + H2O [cytosol] + L-Lysine [periplasm] → ADP [cytosol] + H+ [cytosol] + L-Lysine [cytosol] + Phosphate [cytosol] | several | 3.6.3.21 | (WP_014259268.1 and WP_041281633.1) or (WP_014261540.1 and WP_014261541.1 and WP_014261542.1) | -
L-lysine transport out via proton antiport (cytoplasm to periplasm) | L-Lysine [cytosol] + H+ [periplasm] → H+ [cytosol] + L-Lysine [periplasm] | several | - | WP_014259116.1 | -
L-threonine transport via ABC system (periplasm) | ATP [cytosol] + H2O [cytosol] + L-Threonine [periplasm] → ADP [cytosol] + H+ [cytosol] + Phosphate [cytosol] + L-Threonine [cytosol] | several | - | (WP_005985880.1 and WP_005985886.1 and WP_014261160.1 and WP_014261161.1 and WP_014261162.1) or (WP_005985880.1 and WP_014258538.1 and WP_014261160.1 and WP_014261161.1 and WP_014261162.1) | -
L-threonine efflux transport via proton antiport (periplasm) | L-Threonine [cytosol] + H+ [periplasm] → H+ [cytosol] + L-Threonine [periplasm] | several | - | WP_014261362.1 | -